Receptor: LHCGR
Organism: Sus scrofa
Protein name: Lutropin-choriogonadotropic hormone receptor

Ligands in cell-cell communication lists:
- CGA (Glycoprotein hormones alpha chain): listed by ConnectomeDB2025; inferred from the human pair; PMID 10342833, 12727981
- LHB (Lutropin subunit beta): listed by ConnectomeDB2025; inferred from the human pair; PMID 12727981, 1922095, 3470775